Regulon: GSMUA_Achr4G17890_001 targets
Species: Musa acuminata
Database: PlantRegMap
Method: promoter scan with the factor's binding motif, no further support

Genes with the motif in their promoter (498):
GSMUA_Achr6G25330_001 GSMUA_Achr8G06010_001 GSMUA_Achr4G27060_001 GSMUA_Achr10G01540_001 GSMUA_Achr8G27740_001 GSMUA_Achr5G19800_001 GSMUA_Achr2G21400_001 GSMUA_Achr10G20630_001 GSMUA_Achr1G14910_001 GSMUA_Achr11G03450_001 GSMUA_Achr5G13870_001 GSMUA_Achr6G08140_001 GSMUA_Achr7G16780_001 GSMUA_Achr3G03780_001 GSMUA_Achr1G27810_001 GSMUA_Achr5G06180_001 GSMUA_Achr2G05740_001 GSMUA_Achr8G29400_001 GSMUA_Achr6G22320_001 GSMUA_Achr8G15960_001 GSMUA_Achr5G03460_001 GSMUA_Achr5G26560_001 GSMUA_Achr6G04420_001 GSMUA_Achr2G18700_001 GSMUA_Achr2G08940_001
GSMUA_Achr3G25790_001 GSMUA_Achr6G14820_001 GSMUA_AchrUn_randomG23790_001 GSMUA_Achr3G00280_001 GSMUA_Achr3G09570_001 GSMUA_Achr5G25440_001 GSMUA_Achr4G17620_001 GSMUA_Achr6G23860_001 GSMUA_Achr9G03940_001 GSMUA_Achr7G09380_001 GSMUA_Achr3G11950_001 GSMUA_Achr10G05200_001 GSMUA_Achr8G10310_001 GSMUA_Achr1G22810_001 GSMUA_Achr10G16210_001 GSMUA_Achr1G05610_001 GSMUA_Achr9G11010_001 GSMUA_Achr5G09390_001 GSMUA_Achr1G26540_001 GSMUA_Achr1G22860_001 GSMUA_Achr9G14130_001 GSMUA_Achr11G14150_001 GSMUA_Achr1G07830_001 GSMUA_Achr4G19250_001 GSMUA_Achr8G34090_001
GSMUA_Achr9G20180_001 GSMUA_Achr3G21990_001 GSMUA_Achr10G21060_001 GSMUA_Achr5G16320_001 GSMUA_Achr9G30910_001 GSMUA_Achr8G33750_001 GSMUA_Achr1G17380_001 GSMUA_Achr9G07960_001 GSMUA_Achr7G18640_001 GSMUA_Achr10G26370_001 GSMUA_Achr3G11200_001 GSMUA_Achr5G28650_001 GSMUA_Achr1G14380_001 GSMUA_Achr4G21550_001 GSMUA_Achr9G01480_001 GSMUA_Achr8G15290_001 GSMUA_Achr4G22970_001 GSMUA_Achr8G22830_001 GSMUA_AchrUn_randomG05150_001 GSMUA_AchrUn_randomG23460_001 GSMUA_Achr5G09810_001 GSMUA_Achr6G15360_001 GSMUA_Achr8G06530_001 GSMUA_Achr11G03030_001 GSMUA_Achr6G30500_001
GSMUA_Achr11G22190_001 GSMUA_Achr10G13160_001 GSMUA_Achr10G13760_001 GSMUA_Achr8G32270_001 GSMUA_Achr5G28762_001 GSMUA_Achr7G20800_001 GSMUA_Achr7G20460_001 GSMUA_Achr3G23750_001 GSMUA_Achr6G05450_001 GSMUA_Achr8G01390_001 GSMUA_Achr5G15660_001 GSMUA_AchrUn_randomG22610_001 GSMUA_Achr8G20370_001 GSMUA_Achr2G01110_001 GSMUA_Achr2G20310_001 GSMUA_Achr3G19720_001 GSMUA_Achr5G05710_001 GSMUA_Achr8G06000_001 GSMUA_Achr10G20560_001 GSMUA_Achr9G22500_001 GSMUA_Achr3G30880_001 GSMUA_Achr5G22370_001 GSMUA_Achr8G12220_001 GSMUA_Achr9G26200_001 GSMUA_Achr3G19540_001
GSMUA_Achr9G02840_001 GSMUA_Achr1G02020_001 GSMUA_Achr10G03850_001 GSMUA_Achr1G27720_001 GSMUA_Achr2G21200_001 GSMUA_Achr6G05960_001 GSMUA_Achr3G05640_001 GSMUA_Achr4G00730_001 GSMUA_Achr4G08630_001 GSMUA_Achr5G18370_001 GSMUA_Achr5G20580_001 GSMUA_Achr8G04380_001 GSMUA_Achr7G20420_001 GSMUA_Achr6G32070_001 GSMUA_Achr3G17460_001 GSMUA_Achr3G01530_001 GSMUA_Achr2G15780_001 GSMUA_Achr9G07070_001 GSMUA_Achr10G11740_001 GSMUA_Achr4G08252_001 GSMUA_Achr10G17900_001 GSMUA_Achr7G14250_001 GSMUA_AchrUn_randomG04660_001 GSMUA_Achr11G17180_001 GSMUA_Achr6G28330_001
GSMUA_Achr1G25250_001 GSMUA_Achr10G08190_001 GSMUA_Achr2G14690_001 GSMUA_Achr3G02030_001 GSMUA_Achr5G26720_001 GSMUA_Achr2G13230_001 GSMUA_Achr6G06430_001 GSMUA_Achr8G08100_001 GSMUA_Achr9G13640_001 GSMUA_Achr5G25070_001 GSMUA_Achr7G10120_001 GSMUA_Achr9G14230_001 GSMUA_Achr4G31550_001 GSMUA_Achr6G01170_001 GSMUA_Achr8G28610_001 GSMUA_Achr1G25690_001 GSMUA_Achr7G20480_001 GSMUA_Achr5G28712_001 GSMUA_Achr3G13900_001 GSMUA_Achr2G10240_001 GSMUA_Achr10G25030_001 GSMUA_Achr11G03840_001 GSMUA_Achr11G16150_001 GSMUA_Achr2G07830_001 GSMUA_Achr4G01320_001
GSMUA_Achr7G16570_001 GSMUA_Achr10G19930_001 GSMUA_Achr11G03300_001 GSMUA_Achr6G08620_001 GSMUA_Achr8G06560_001 GSMUA_Achr3G11900_001 GSMUA_Achr3G22970_001 GSMUA_Achr5G01980_001 GSMUA_Achr10G29340_001 GSMUA_Achr8G08770_001 GSMUA_Achr6G06210_001 GSMUA_Achr7G07980_001 GSMUA_Achr3G18690_001 GSMUA_Achr3G04550_001 GSMUA_Achr7G21870_001 GSMUA_Achr2G21070_001 GSMUA_Achr8G21753_001 GSMUA_Achr4G30280_001 GSMUA_Achr8G27680_001 GSMUA_Achr6G27990_001 GSMUA_Achr9G06460_001 GSMUA_Achr6G31850_001 GSMUA_Achr3G16760_001 GSMUA_Achr10G24180_001 GSMUA_Achr1G09380_001
GSMUA_Achr10G08470_001 GSMUA_Achr10G10490_001 GSMUA_Achr9G23050_001 GSMUA_Achr4G27690_001 GSMUA_Achr8G10600_001 GSMUA_Achr8G25310_001 GSMUA_Achr5G28010_001 GSMUA_Achr6G08450_001 GSMUA_Achr7G16440_001 GSMUA_Achr10G24540_001 GSMUA_Achr3G24930_001 GSMUA_Achr10G09410_001 GSMUA_Achr2G06860_001 GSMUA_Achr7G27640_001 GSMUA_Achr1G22040_001 GSMUA_Achr3G02860_001 GSMUA_Achr5G02180_001 GSMUA_Achr2G16510_001 GSMUA_Achr5G00350_001 GSMUA_Achr5G02460_001 GSMUA_Achr10G13000_001 GSMUA_Achr10G19050_001 GSMUA_Achr1G22050_001 GSMUA_AchrUn_randomG09110_001 GSMUA_Achr11G04070_001
GSMUA_Achr9G13780_001 GSMUA_Achr10G16220_001 GSMUA_Achr3G00900_001 GSMUA_Achr9G03430_001 GSMUA_Achr6G31970_001 GSMUA_Achr11G01370_001 GSMUA_Achr1G19710_001 GSMUA_Achr10G00470_001 GSMUA_Achr6G34640_001 GSMUA_Achr10G27580_001 GSMUA_Achr10G30820_001 GSMUA_Achr5G01300_001 GSMUA_Achr5G12990_001 GSMUA_Achr9G28340_001 GSMUA_Achr4G11400_001 GSMUA_Achr5G18080_001 GSMUA_Achr11G25530_001 GSMUA_Achr6G31170_001 GSMUA_Achr8G20490_001 GSMUA_Achr11G03830_001 GSMUA_Achr8G05990_001 GSMUA_Achr4G20540_001 GSMUA_Achr6G03100_001 GSMUA_Achr6G10990_001 GSMUA_Achr5G23050_001
GSMUA_Achr3G13960_001 GSMUA_Achr9G25150_001 GSMUA_Achr4G24850_001 GSMUA_Achr1G18600_001 GSMUA_Achr1G21510_001 GSMUA_Achr10G25890_001 GSMUA_Achr6G01140_001 GSMUA_Achr8G21752_001 GSMUA_Achr11G20970_001 GSMUA_Achr1G17340_001 GSMUA_Achr2G04980_001 GSMUA_Achr8G15280_001 GSMUA_Achr7G10620_001 GSMUA_Achr11G03610_001 GSMUA_Achr9G12680_001 GSMUA_Achr9G14560_001 GSMUA_Achr8G24280_001 GSMUA_Achr6G19830_001 GSMUA_Achr10G10950_001 GSMUA_Achr11G09460_001 GSMUA_Achr11G03560_001 GSMUA_Achr7G01560_001 GSMUA_Achr9G14240_001 GSMUA_Achr10G08920_001 GSMUA_Achr3G13910_001
GSMUA_Achr10G26970_001 GSMUA_Achr9G12270_001 GSMUA_Achr3G20290_001 GSMUA_Achr8G24440_001 GSMUA_Achr5G05210_001 GSMUA_Achr4G10870_001 GSMUA_Achr10G14440_001 GSMUA_Achr5G02540_001 GSMUA_Achr10G03610_001 GSMUA_Achr8G33790_001 GSMUA_Achr3G24030_001 GSMUA_Achr1G17870_001 GSMUA_Achr7G06660_001 GSMUA_Achr10G16470_001 GSMUA_Achr6G04700_001 GSMUA_Achr1G27800_001 GSMUA_Achr3G28010_001 GSMUA_Achr5G05490_001 GSMUA_Achr1G07000_001 GSMUA_Achr7G01110_001 GSMUA_Achr3G17420_001 GSMUA_Achr7G22640_001 GSMUA_Achr8G14830_001 GSMUA_Achr8G34120_001 GSMUA_Achr10G22230_001
GSMUA_Achr6G29070_001 GSMUA_Achr5G19010_001 GSMUA_AchrUn_randomG24780_001 GSMUA_Achr7G16300_001 GSMUA_Achr3G21040_001 GSMUA_Achr1G00330_001 GSMUA_Achr2G08560_001 GSMUA_Achr8G34050_001 GSMUA_Achr3G15180_001 GSMUA_Achr8G18850_001 GSMUA_Achr8G04770_001 GSMUA_Achr10G29390_001 GSMUA_Achr10G27700_001 GSMUA_Achr9G23060_001 GSMUA_Achr2G22900_001 GSMUA_Achr11G25600_001 GSMUA_Achr5G26740_001 GSMUA_Achr3G17840_001 GSMUA_Achr2G18690_001 GSMUA_Achr7G18820_001 GSMUA_Achr8G29870_001 GSMUA_Achr6G06310_001 GSMUA_Achr3G07730_001 GSMUA_Achr2G21790_001 GSMUA_Achr9G00960_001
GSMUA_Achr6G11330_001 GSMUA_Achr2G14320_001 GSMUA_Achr1G07250_001 GSMUA_Achr3G07740_001 GSMUA_Achr1G07010_001 GSMUA_Achr5G28760_001 GSMUA_Achr8G33760_001 GSMUA_Achr8G02520_001 GSMUA_Achr6G20650_001 GSMUA_Achr9G04570_001 GSMUA_AchrUn_randomG28510_001 GSMUA_Achr5G26030_001 GSMUA_Achr3G16770_001 GSMUA_Achr10G03630_001 GSMUA_Achr6G10220_001 GSMUA_Achr7G09310_001 GSMUA_Achr9G08490_001 GSMUA_Achr10G18270_001 GSMUA_Achr1G05040_001 GSMUA_Achr7G01230_001 GSMUA_Achr11G22990_001 GSMUA_Achr1G05900_001 GSMUA_Achr6G36380_001 GSMUA_Achr8G26230_001 GSMUA_Achr10G12720_001
GSMUA_Achr4G05330_001 GSMUA_Achr7G14850_001 GSMUA_Achr10G02890_001 GSMUA_Achr7G01580_001 GSMUA_Achr11G05640_001 GSMUA_Achr8G31990_001 GSMUA_Achr6G25410_001 GSMUA_Achr11G17770_001 GSMUA_Achr3G21020_001 GSMUA_Achr7G06740_001 GSMUA_Achr10G18790_001 GSMUA_Achr5G25750_001 GSMUA_Achr4G04810_001 GSMUA_Achr9G25580_001 GSMUA_Achr3G00260_001 GSMUA_Achr11G16840_001 GSMUA_Achr11G15810_001 GSMUA_Achr3G17440_001 GSMUA_Achr3G31790_001 GSMUA_Achr8G17310_001 GSMUA_Achr4G10690_001 GSMUA_Achr5G12370_001 GSMUA_Achr4G04080_001 GSMUA_Achr4G13220_001 GSMUA_Achr5G12690_001
GSMUA_Achr4G02560_001 GSMUA_Achr6G03110_001 GSMUA_AchrUn_randomG11720_001 GSMUA_Achr5G23090_001 GSMUA_Achr6G32320_001 GSMUA_Achr8G32000_001 GSMUA_Achr7G26140_001 GSMUA_Achr6G28010_001 GSMUA_Achr2G12060_001 GSMUA_AchrUn_randomG15700_001 GSMUA_Achr6G05040_001 GSMUA_Achr2G15680_001 GSMUA_Achr10G20640_001 GSMUA_Achr9G31030_001 GSMUA_Achr3G16460_001 GSMUA_Achr7G05810_001 GSMUA_Achr3G28630_001 GSMUA_Achr1G06200_001 GSMUA_Achr1G19410_001 GSMUA_AchrUn_randomG15570_001 GSMUA_Achr5G05030_001 GSMUA_Achr10G30360_001 GSMUA_Achr10G04710_001 GSMUA_Achr6G34280_001 GSMUA_Achr6G06460_001
GSMUA_Achr4G02180_001 GSMUA_Achr2G01060_001 GSMUA_AchrUn_randomG04690_001 GSMUA_Achr9G02760_001 GSMUA_AchrUn_randomG24330_001 GSMUA_Achr3G19070_001 GSMUA_AchrUn_randomG06522_001 GSMUA_Achr3G28180_001 GSMUA_Achr4G19980_001 GSMUA_Achr4G05040_001 GSMUA_Achr10G28250_001 GSMUA_Achr6G20060_001 GSMUA_Achr11G24550_001 GSMUA_Achr3G03420_001 GSMUA_Achr11G23620_001 GSMUA_Achr3G01070_001 GSMUA_Achr2G18870_001 GSMUA_AchrUn_randomG15580_001 GSMUA_Achr11G02260_001 GSMUA_Achr5G26370_001 GSMUA_Achr6G00690_001 GSMUA_Achr4G11402_001 GSMUA_Achr10G25930_001 GSMUA_Achr3G21050_001 GSMUA_Achr11G22053_001
GSMUA_Achr6G22660_001 GSMUA_Achr2G01270_001 GSMUA_Achr6G12890_001 GSMUA_Achr9G12670_001 GSMUA_Achr6G22310_001 GSMUA_Achr4G15130_001 GSMUA_Achr10G10900_001 GSMUA_Achr1G15050_001 GSMUA_Achr11G01460_001 GSMUA_Achr6G36240_001 GSMUA_Achr2G21280_001 GSMUA_Achr2G21800_001 GSMUA_Achr8G01550_001 GSMUA_Achr7G11750_001 GSMUA_Achr9G29120_001 GSMUA_Achr9G15450_001 GSMUA_Achr8G30730_001 GSMUA_Achr4G25050_001 GSMUA_Achr3G14340_001 GSMUA_Achr10G28440_001 GSMUA_Achr5G03290_001 GSMUA_Achr1G08420_001 GSMUA_Achr11G24830_001 GSMUA_Achr7G20450_001 GSMUA_Achr4G16710_001
GSMUA_Achr9G07420_001 GSMUA_AchrUn_randomG07850_001 GSMUA_Achr8G20770_001 GSMUA_Achr2G06880_001 GSMUA_Achr1G27260_001 GSMUA_Achr4G14280_001 GSMUA_Achr1G06810_001 GSMUA_Achr10G16160_001 GSMUA_AchrUn_randomG25400_001 GSMUA_Achr9G04290_001 GSMUA_Achr7G25060_001 GSMUA_AchrUn_randomG17610_001 GSMUA_Achr9G02950_001 GSMUA_Achr10G29650_001 GSMUA_Achr5G28600_001 GSMUA_Achr9G07410_001 GSMUA_Achr4G09370_001 GSMUA_Achr8G22250_001 GSMUA_Achr6G12470_001 GSMUA_Achr10G18220_001 GSMUA_Achr9G29690_001 GSMUA_Achr10G00560_001 GSMUA_Achr3G20510_001 GSMUA_Achr2G03270_001 GSMUA_Achr5G15670_001
GSMUA_Achr6G22290_001 GSMUA_Achr1G24050_001 GSMUA_AchrUn_randomG16690_001 GSMUA_Achr6G09180_001 GSMUA_Achr5G04280_001 GSMUA_Achr4G15610_001 GSMUA_Achr6G14010_001 GSMUA_Achr4G11120_001 GSMUA_Achr4G08180_001 GSMUA_Achr10G25852_001 GSMUA_Achr9G20980_001 GSMUA_Achr4G17360_001 GSMUA_Achr10G26380_001 GSMUA_Achr3G04700_001 GSMUA_Achr6G28080_001 GSMUA_Achr9G06360_001 GSMUA_Achr5G20520_001 GSMUA_Achr6G32370_001 GSMUA_Achr9G17490_001 GSMUA_Achr2G16430_001 GSMUA_Achr4G15380_001 GSMUA_Achr11G11480_001 GSMUA_Achr7G14760_001 GSMUA_Achr9G12620_001 GSMUA_Achr11G08120_001
GSMUA_Achr7G01710_001 GSMUA_Achr1G07840_001 GSMUA_Achr8G17030_001 GSMUA_Achr6G19350_001 GSMUA_Achr3G17250_001 GSMUA_Achr9G30390_001 GSMUA_Achr5G27980_001 GSMUA_Achr11G18740_001 GSMUA_Achr8G21570_001 GSMUA_Achr2G07810_001 GSMUA_Achr2G22920_001 GSMUA_Achr10G28450_001 GSMUA_Achr10G25712_001 GSMUA_Achr5G09570_001 GSMUA_Achr10G01510_001 GSMUA_Achr1G23080_001 GSMUA_Achr10G29690_001 GSMUA_Achr3G05830_001 GSMUA_Achr11G17130_001 GSMUA_Achr10G15120_001 GSMUA_Achr3G10240_001 GSMUA_Achr6G11310_001 GSMUA_Achr6G16420_001
